MapMan bin: Solute transport > carrier-mediated transport > APC superfamily > metal cation transporter (NRAMP)
Species: Schrenkiella parvula
Database: MapMan bin assignment (PLAZA 5.0)
Identifier: 24.2.3.10
Parent bin: Solute transport > carrier-mediated transport > APC superfamily

Genes assigned to this bin (6):
Sp2g29330, Sp7g17490, Sp4g02210, Sp1g34360, Sp1g14270, Sp5g34930
